AGORA2 Tetragenococcus koreensis NBRC 106072: Transport, extracellular (part 2 of 2)
Organism: Tetragenococcus koreensis NBRC 106072
128 reactions and 183 genes.

56. Transport of Glycylleucine by the Apical Pept1 Amino Acid Transporters (GLYLEUPEPT1tc)
   Glycylleucine [extracellular space] + H+ [extracellular space] → Glycylleucine [cytosol] + H+ [cytosol]
   Genes: (Tetragenococcus_koreensis_NBRC_106072__.RAST.CDS.1249 or Tetragenococcus_koreensis_NBRC_106072__.RAST.CDS.1333) or (Tetragenococcus_koreensis_NBRC_106072__.RAST.CDS.1247 or Tetragenococcus_koreensis_NBRC_106072__.RAST.CDS.1331) or (Tetragenococcus_koreensis_NBRC_106072__.RAST.CDS.1332 or Tetragenococcus_koreensis_NBRC_106072__.RAST.CDS.1250) or (Tetragenococcus_koreensis_NBRC_106072__.RAST.CDS.1010 or Tetragenococcus_koreensis_NBRC_106072__.RAST.CDS.1533 or Tetragenococcus_koreensis_NBRC_106072__.RAST.CDS.1326 or Tetragenococcus_koreensis_NBRC_106072__.RAST.CDS.1328 or Tetragenococcus_koreensis_NBRC_106072__.RAST.CDS.1666 or Tetragenococcus_koreensis_NBRC_106072__.RAST.CDS.1246 or Tetragenococcus_koreensis_NBRC_106072__.RAST.CDS.2215 or Tetragenococcus_koreensis_NBRC_106072__.RAST.CDS.1723)
   MetaNetX MNXR100350

57. Glycyl-L-methionine transport via ABC system (GLYMETabc)
   ATP [cytosol] + Glycyl-L-methionine [extracellular space] + H2O [cytosol] → ADP [cytosol] + Glycyl-L-methionine [cytosol] + H+ [cytosol] + phosphate [cytosol]
   Genes: (Tetragenococcus_koreensis_NBRC_106072__.RAST.CDS.1249 or Tetragenococcus_koreensis_NBRC_106072__.RAST.CDS.1333) or (Tetragenococcus_koreensis_NBRC_106072__.RAST.CDS.1331 or Tetragenococcus_koreensis_NBRC_106072__.RAST.CDS.1247) or (Tetragenococcus_koreensis_NBRC_106072__.RAST.CDS.1250 or Tetragenococcus_koreensis_NBRC_106072__.RAST.CDS.1332) or (Tetragenococcus_koreensis_NBRC_106072__.RAST.CDS.1723 or Tetragenococcus_koreensis_NBRC_106072__.RAST.CDS.1666 or Tetragenococcus_koreensis_NBRC_106072__.RAST.CDS.1328 or Tetragenococcus_koreensis_NBRC_106072__.RAST.CDS.2215 or Tetragenococcus_koreensis_NBRC_106072__.RAST.CDS.1246 or Tetragenococcus_koreensis_NBRC_106072__.RAST.CDS.1326 or Tetragenococcus_koreensis_NBRC_106072__.RAST.CDS.1533 or Tetragenococcus_koreensis_NBRC_106072__.RAST.CDS.1010)
   MetaNetX MNXR66730

58. Glycyl-L-phenylalanine transport via ABC system (GLYPHEabc)
   ATP [cytosol] + Glycylphenylalanine [extracellular space] + H2O [cytosol] → ADP [cytosol] + Glycylphenylalanine [cytosol] + H+ [cytosol] + phosphate [cytosol]
   Genes: (Tetragenococcus_koreensis_NBRC_106072__.RAST.CDS.1333 or Tetragenococcus_koreensis_NBRC_106072__.RAST.CDS.1249) or (Tetragenococcus_koreensis_NBRC_106072__.RAST.CDS.1247 or Tetragenococcus_koreensis_NBRC_106072__.RAST.CDS.1331) or (Tetragenococcus_koreensis_NBRC_106072__.RAST.CDS.1250 or Tetragenococcus_koreensis_NBRC_106072__.RAST.CDS.1332) or (Tetragenococcus_koreensis_NBRC_106072__.RAST.CDS.1723 or Tetragenococcus_koreensis_NBRC_106072__.RAST.CDS.2215 or Tetragenococcus_koreensis_NBRC_106072__.RAST.CDS.1246 or Tetragenococcus_koreensis_NBRC_106072__.RAST.CDS.1328 or Tetragenococcus_koreensis_NBRC_106072__.RAST.CDS.1666 or Tetragenococcus_koreensis_NBRC_106072__.RAST.CDS.1326 or Tetragenococcus_koreensis_NBRC_106072__.RAST.CDS.1010 or Tetragenococcus_koreensis_NBRC_106072__.RAST.CDS.1533)
   MetaNetX MNXR29610

59. Glycyl-L-proline transport via ABC system (GLYPROabc)
   ATP [cytosol] + Glycylproline [extracellular space] + H2O [cytosol] → ADP [cytosol] + Glycylproline [cytosol] + H+ [cytosol] + phosphate [cytosol]
   Genes: (Tetragenococcus_koreensis_NBRC_106072__.RAST.CDS.1333 or Tetragenococcus_koreensis_NBRC_106072__.RAST.CDS.1249) or (Tetragenococcus_koreensis_NBRC_106072__.RAST.CDS.1331 or Tetragenococcus_koreensis_NBRC_106072__.RAST.CDS.1247) or (Tetragenococcus_koreensis_NBRC_106072__.RAST.CDS.1250 or Tetragenococcus_koreensis_NBRC_106072__.RAST.CDS.1332) or (Tetragenococcus_koreensis_NBRC_106072__.RAST.CDS.1326 or Tetragenococcus_koreensis_NBRC_106072__.RAST.CDS.1010 or Tetragenococcus_koreensis_NBRC_106072__.RAST.CDS.1533 or Tetragenococcus_koreensis_NBRC_106072__.RAST.CDS.1723 or Tetragenococcus_koreensis_NBRC_106072__.RAST.CDS.1328 or Tetragenococcus_koreensis_NBRC_106072__.RAST.CDS.1666 or Tetragenococcus_koreensis_NBRC_106072__.RAST.CDS.2215 or Tetragenococcus_koreensis_NBRC_106072__.RAST.CDS.1246)
   MetaNetX MNXR27780

60. Glycyl-L-tyrosine transport via ABC system (GLYTYRabc)
   ATP [cytosol] + Glycyl-L-tyrosine [extracellular space] + H2O [cytosol] → ADP [cytosol] + Glycyl-L-tyrosine [cytosol] + H+ [cytosol] + phosphate [cytosol]
   Genes: (Tetragenococcus_koreensis_NBRC_106072__.RAST.CDS.1333 or Tetragenococcus_koreensis_NBRC_106072__.RAST.CDS.1249) or (Tetragenococcus_koreensis_NBRC_106072__.RAST.CDS.1331 or Tetragenococcus_koreensis_NBRC_106072__.RAST.CDS.1247) or (Tetragenococcus_koreensis_NBRC_106072__.RAST.CDS.1332 or Tetragenococcus_koreensis_NBRC_106072__.RAST.CDS.1250) or (Tetragenococcus_koreensis_NBRC_106072__.RAST.CDS.1326 or Tetragenococcus_koreensis_NBRC_106072__.RAST.CDS.1533 or Tetragenococcus_koreensis_NBRC_106072__.RAST.CDS.1010 or Tetragenococcus_koreensis_NBRC_106072__.RAST.CDS.1723 or Tetragenococcus_koreensis_NBRC_106072__.RAST.CDS.2215 or Tetragenococcus_koreensis_NBRC_106072__.RAST.CDS.1246 or Tetragenococcus_koreensis_NBRC_106072__.RAST.CDS.1666 or Tetragenococcus_koreensis_NBRC_106072__.RAST.CDS.1328)
   MetaNetX MNXR29611

61. H2O Transport via Diffusion (H2Ot)
   H2O [extracellular space] ⇌ H2O [cytosol]
   MetaNetX MNXR98641

62. Heme transport via ABC system (HEMEti), EC 3.6.3.41
   ATP [cytosol] + H2O [cytosol] + Protoheme [extracellular space] → ADP [cytosol] + H+ [cytosol] + Protoheme [cytosol] + phosphate [cytosol]
   MetaNetX MNXR76153

63. Mercury (Hg+2) ABC transporter (HG2abc)
   ATP [cytosol] + H2O [cytosol] + Hg2+ [cytosol] → ADP [cytosol] + H+ [cytosol] + Hg2+ [extracellular space] + phosphate [cytosol]
   Genes: Tetragenococcus_koreensis_NBRC_106072__.RAST.CDS.1659 or Tetragenococcus_koreensis_NBRC_106072__.RAST.CDS.2297 or Tetragenococcus_koreensis_NBRC_106072__.RAST.CDS.372 or Tetragenococcus_koreensis_NBRC_106072__.RAST.CDS.1389 or Tetragenococcus_koreensis_NBRC_106072__.RAST.CDS.2324
   MetaNetX MNXR2956

64. L-histidine reversible transport via proton symport (HISt2r)
   H+ [extracellular space] + L-histidine [extracellular space] ⇌ H+ [cytosol] + L-histidine [cytosol]
   MetaNetX MNXR2972

65. Hypoxanthine Transport (HYXNt)
   Hypoxanthine [extracellular space] ⇌ Hypoxanthine [cytosol]
   Genes: Tetragenococcus_koreensis_NBRC_106072__.RAST.CDS.2122
   MetaNetX MNXR100749

66. L-isoleucine transport via ABC system (ILEabc)
   ATP [cytosol] + H2O [cytosol] + L-isoleucine [extracellular space] → ADP [cytosol] + H+ [cytosol] + L-isoleucine [cytosol] + phosphate [cytosol]
   Genes: Tetragenococcus_koreensis_NBRC_106072__.RAST.CDS.1107 or Tetragenococcus_koreensis_NBRC_106072__.RAST.CDS.1111 or Tetragenococcus_koreensis_NBRC_106072__.RAST.CDS.1109 or Tetragenococcus_koreensis_NBRC_106072__.RAST.CDS.1108 or Tetragenococcus_koreensis_NBRC_106072__.RAST.CDS.1110
   MetaNetX MNXR3094

67. L-isoleucine reversible transport via proton symport (ILEt2r)
   H+ [extracellular space] + L-isoleucine [extracellular space] ⇌ H+ [cytosol] + L-isoleucine [cytosol]
   Genes: Tetragenococcus_koreensis_NBRC_106072__.RAST.CDS.1639 or Tetragenococcus_koreensis_NBRC_106072__.RAST.CDS.1202
   MetaNetX MNXR3095

68. Lactose transport via PEP:Pyr PTS (LACpts), EC 2.8.3.1
   Lactose [extracellular space] + Phosphoenolpyruvate [cytosol] → Lactose 6-phosphate [cytosol] + Pyruvate [cytosol]
   Genes: Tetragenococcus_koreensis_NBRC_106072__.RAST.CDS.2057 or Tetragenococcus_koreensis_NBRC_106072__.RAST.CDS.2059 or Tetragenococcus_koreensis_NBRC_106072__.RAST.CDS.2057
   MetaNetX MNXR3198

69. L-leucine transport via ABC system (LEUabc)
   ATP [cytosol] + H2O [cytosol] + L-leucine [extracellular space] → ADP [cytosol] + H+ [cytosol] + L-leucine [cytosol] + phosphate [cytosol]
   Genes: Tetragenococcus_koreensis_NBRC_106072__.RAST.CDS.1107 or Tetragenococcus_koreensis_NBRC_106072__.RAST.CDS.1111 or Tetragenococcus_koreensis_NBRC_106072__.RAST.CDS.1109 or Tetragenococcus_koreensis_NBRC_106072__.RAST.CDS.1108 or Tetragenococcus_koreensis_NBRC_106072__.RAST.CDS.1110
   MetaNetX MNXR3222

70. L-leucine reversible transport via proton symport (LEUt2r)
   H+ [extracellular space] + L-leucine [extracellular space] ⇌ H+ [cytosol] + L-leucine [cytosol]
   Genes: Tetragenococcus_koreensis_NBRC_106072__.RAST.CDS.1202 or Tetragenococcus_koreensis_NBRC_106072__.RAST.CDS.1639
   MetaNetX MNXR3223

71. L-Lactate Reversible Transport via Proton Symport (L_LACt2r)
   H+ [extracellular space] + L-lactate [extracellular space] ⇌ H+ [cytosol] + L-lactate [cytosol]
   MetaNetX MNXR101277

72. na1[c]/malate symporter (MALNAt)
   L-malate [extracellular space] + Sodium [extracellular space] ⇌ L-malate [cytosol] + Sodium [cytosol]
   Genes: Tetragenococcus_koreensis_NBRC_106072__.RAST.CDS.886
   MetaNetX MNXR27594

73. L-malate reversible transport via proton symport (MALt2r)
   H+ [extracellular space] + L-malate [extracellular space] ⇌ H+ [cytosol] + L-malate [cytosol]
   Genes: Tetragenococcus_koreensis_NBRC_106072__.RAST.CDS.886
   MetaNetX MNXR3409

74. maltose transport via ABC system (MALTabc), EC 3.6.3.19
   ATP [cytosol] + H2O [cytosol] + Maltose [extracellular space] → ADP [cytosol] + H+ [cytosol] + Maltose [cytosol] + phosphate [cytosol]
   Genes: ((Tetragenococcus_koreensis_NBRC_106072__.RAST.CDS.761 or Tetragenococcus_koreensis_NBRC_106072__.RAST.CDS.429) and Tetragenococcus_koreensis_NBRC_106072__.RAST.CDS.427 and (Tetragenococcus_koreensis_NBRC_106072__.RAST.CDS.762 or Tetragenococcus_koreensis_NBRC_106072__.RAST.CDS.428)) or Tetragenococcus_koreensis_NBRC_106072__.RAST.CDS.1319
   MetaNetX MNXR3403

75. maltose transport via PEP:Pyr PTS (MALTpts)
   Maltose [extracellular space] + Phosphoenolpyruvate [cytosol] → Maltose 6-phosphate [cytosol] + Pyruvate [cytosol]
   Genes: Tetragenococcus_koreensis_NBRC_106072__.RAST.CDS.509 and (Tetragenococcus_koreensis_NBRC_106072__.RAST.CDS.1661 or Tetragenococcus_koreensis_NBRC_106072__.RAST.CDS.1996 or Tetragenococcus_koreensis_NBRC_106072__.RAST.CDS.1394) and unknown gene and (Tetragenococcus_koreensis_NBRC_106072__.RAST.CDS.1394 or Tetragenococcus_koreensis_NBRC_106072__.RAST.CDS.1996 or Tetragenococcus_koreensis_NBRC_106072__.RAST.CDS.1661)
   MetaNetX MNXR3404

76. mannose transport via ABC transporter (MANabc)
   ATP [cytosol] + H2O [cytosol] + D-Mannose [extracellular space] → ADP [cytosol] + H+ [cytosol] + D-Mannose [cytosol] + phosphate [cytosol]

77. D-mannose transport via PEP:Pyr PTS (MANpts)
   D-Mannose [extracellular space] + Phosphoenolpyruvate [cytosol] → D-Mannose 6-phosphate [cytosol] + Pyruvate [cytosol]
   Genes: (Tetragenococcus_koreensis_NBRC_106072__.RAST.CDS.406 or Tetragenococcus_koreensis_NBRC_106072__.RAST.CDS.2000 or Tetragenococcus_koreensis_NBRC_106072__.RAST.CDS.1881 or Tetragenococcus_koreensis_NBRC_106072__.RAST.CDS.115 or Tetragenococcus_koreensis_NBRC_106072__.RAST.CDS.2290 or Tetragenococcus_koreensis_NBRC_106072__.RAST.CDS.1773 or Tetragenococcus_koreensis_NBRC_106072__.RAST.CDS.456) or ((Tetragenococcus_koreensis_NBRC_106072__.RAST.CDS.2289 or Tetragenococcus_koreensis_NBRC_106072__.RAST.CDS.1772 or Tetragenococcus_koreensis_NBRC_106072__.RAST.CDS.405 or Tetragenococcus_koreensis_NBRC_106072__.RAST.CDS.114 or Tetragenococcus_koreensis_NBRC_106072__.RAST.CDS.2052 or Tetragenococcus_koreensis_NBRC_106072__.RAST.CDS.455) and unknown gene and (Tetragenococcus_koreensis_NBRC_106072__.RAST.CDS.2288 or Tetragenococcus_koreensis_NBRC_106072__.RAST.CDS.2052 or Tetragenococcus_koreensis_NBRC_106072__.RAST.CDS.1645 or Tetragenococcus_koreensis_NBRC_106072__.RAST.CDS.404 or Tetragenococcus_koreensis_NBRC_106072__.RAST.CDS.113 or Tetragenococcus_koreensis_NBRC_106072__.RAST.CDS.1771 or Tetragenococcus_koreensis_NBRC_106072__.RAST.CDS.112) and (Tetragenococcus_koreensis_NBRC_106072__.RAST.CDS.2052 or Tetragenococcus_koreensis_NBRC_106072__.RAST.CDS.1880 or Tetragenococcus_koreensis_NBRC_106072__.RAST.CDS.1646 or Tetragenococcus_koreensis_NBRC_106072__.RAST.CDS.2287 or Tetragenococcus_koreensis_NBRC_106072__.RAST.CDS.113) and Tetragenococcus_koreensis_NBRC_106072__.RAST.CDS.509)
   MetaNetX MNXR3429

78. L-methionyl-L-alanine transport via ABC system (METALAabc)
   ATP [cytosol] + H2O [cytosol] + L-methionyl-L-alanine [extracellular space] → ADP [cytosol] + H+ [cytosol] + L-methionyl-L-alanine [cytosol] + phosphate [cytosol]
   Genes: (Tetragenococcus_koreensis_NBRC_106072__.RAST.CDS.1333 or Tetragenococcus_koreensis_NBRC_106072__.RAST.CDS.1249) or (Tetragenococcus_koreensis_NBRC_106072__.RAST.CDS.1247 or Tetragenococcus_koreensis_NBRC_106072__.RAST.CDS.1331) or (Tetragenococcus_koreensis_NBRC_106072__.RAST.CDS.1332 or Tetragenococcus_koreensis_NBRC_106072__.RAST.CDS.1250) or (Tetragenococcus_koreensis_NBRC_106072__.RAST.CDS.1326 or Tetragenococcus_koreensis_NBRC_106072__.RAST.CDS.1010 or Tetragenococcus_koreensis_NBRC_106072__.RAST.CDS.1533 or Tetragenococcus_koreensis_NBRC_106072__.RAST.CDS.1723 or Tetragenococcus_koreensis_NBRC_106072__.RAST.CDS.1246 or Tetragenococcus_koreensis_NBRC_106072__.RAST.CDS.2215 or Tetragenococcus_koreensis_NBRC_106072__.RAST.CDS.1666 or Tetragenococcus_koreensis_NBRC_106072__.RAST.CDS.1328)
   MetaNetX MNXR79907

79. D-methionine transport via ABC system (METDabc)
   ATP [cytosol] + H2O [cytosol] + D-Methionine [extracellular space] → ADP [cytosol] + H+ [cytosol] + D-Methionine [cytosol] + phosphate [cytosol]
   Genes: (Tetragenococcus_koreensis_NBRC_106072__.RAST.CDS.2342 or Tetragenococcus_koreensis_NBRC_106072__.RAST.CDS.2472 or Tetragenococcus_koreensis_NBRC_106072__.RAST.CDS.1631 or Tetragenococcus_koreensis_NBRC_106072__.RAST.CDS.1256 or Tetragenococcus_koreensis_NBRC_106072__.RAST.CDS.588 or Tetragenococcus_koreensis_NBRC_106072__.RAST.CDS.622 or Tetragenococcus_koreensis_NBRC_106072__.RAST.CDS.2455) and unknown gene and (Tetragenococcus_koreensis_NBRC_106072__.RAST.CDS.2473 or Tetragenococcus_koreensis_NBRC_106072__.RAST.CDS.1632)
   MetaNetX MNXR3489

80. L-methionine S-oxide transport via ABC system (METSOX1abc)
   ATP [cytosol] + H2O [cytosol] + L-Methionine Sulfoxide [extracellular space] → ADP [cytosol] + H+ [cytosol] + L-Methionine Sulfoxide [cytosol] + phosphate [cytosol]
   Genes: (Tetragenococcus_koreensis_NBRC_106072__.RAST.CDS.2473 or Tetragenococcus_koreensis_NBRC_106072__.RAST.CDS.1632) and unknown gene and (Tetragenococcus_koreensis_NBRC_106072__.RAST.CDS.622 or Tetragenococcus_koreensis_NBRC_106072__.RAST.CDS.1256 or Tetragenococcus_koreensis_NBRC_106072__.RAST.CDS.1631 or Tetragenococcus_koreensis_NBRC_106072__.RAST.CDS.588 or Tetragenococcus_koreensis_NBRC_106072__.RAST.CDS.2455 or Tetragenococcus_koreensis_NBRC_106072__.RAST.CDS.2342 or Tetragenococcus_koreensis_NBRC_106072__.RAST.CDS.2472)
   MetaNetX MNXR3496

81. L-methionine R-oxide transport via ABC system (METSOX2abc)
   ATP [cytosol] + H2O [cytosol] + L-methionine-R-sulfoxide [extracellular space] → ADP [cytosol] + H+ [cytosol] + L-methionine-R-sulfoxide [cytosol] + phosphate [cytosol]
   Genes: unknown gene and (Tetragenococcus_koreensis_NBRC_106072__.RAST.CDS.2472 or Tetragenococcus_koreensis_NBRC_106072__.RAST.CDS.2342 or Tetragenococcus_koreensis_NBRC_106072__.RAST.CDS.622 or Tetragenococcus_koreensis_NBRC_106072__.RAST.CDS.1631 or Tetragenococcus_koreensis_NBRC_106072__.RAST.CDS.1256 or Tetragenococcus_koreensis_NBRC_106072__.RAST.CDS.588 or Tetragenococcus_koreensis_NBRC_106072__.RAST.CDS.2455) and (Tetragenococcus_koreensis_NBRC_106072__.RAST.CDS.2473 or Tetragenococcus_koreensis_NBRC_106072__.RAST.CDS.1632)
   MetaNetX MNXR27805

82. L-methionine transport via ABC system (METabc)
   ATP [cytosol] + H2O [cytosol] + L-methionine [extracellular space] → ADP [cytosol] + H+ [cytosol] + L-methionine [cytosol] + phosphate [cytosol]
   Genes: unknown gene and (Tetragenococcus_koreensis_NBRC_106072__.RAST.CDS.2472 or Tetragenococcus_koreensis_NBRC_106072__.RAST.CDS.2342 or Tetragenococcus_koreensis_NBRC_106072__.RAST.CDS.2455 or Tetragenococcus_koreensis_NBRC_106072__.RAST.CDS.622 or Tetragenococcus_koreensis_NBRC_106072__.RAST.CDS.1631 or Tetragenococcus_koreensis_NBRC_106072__.RAST.CDS.588 or Tetragenococcus_koreensis_NBRC_106072__.RAST.CDS.1256) and (Tetragenococcus_koreensis_NBRC_106072__.RAST.CDS.2473 or Tetragenococcus_koreensis_NBRC_106072__.RAST.CDS.1632)
   MetaNetX MNXR3503

83. Menaquinone secretion (menaquinone 7) (MK7te)
   Menaquinone 7 [extracellular space] → Menaquinone 7 [cytosol]
   MetaNetX MNXR80882

84. mannitol transport via PEP:Pyr PTS (MNLpts)
   D-Mannitol [extracellular space] + Phosphoenolpyruvate [cytosol] → D-Mannitol 1-phosphate [cytosol] + Pyruvate [cytosol]
   Genes: Tetragenococcus_koreensis_NBRC_106072__.RAST.CDS.1566 and Tetragenococcus_koreensis_NBRC_106072__.RAST.CDS.1564 and Tetragenococcus_koreensis_NBRC_106072__.RAST.CDS.1566 and Tetragenococcus_koreensis_NBRC_106072__.RAST.CDS.509 and unknown gene
   MetaNetX MNXR38088

85. manganese transport via ABC system (MNabc), EC 3.6.3.35
   ATP [cytosol] + H2O [cytosol] + Mn2+ [extracellular space] → ADP [cytosol] + H+ [cytosol] + Mn2+ [cytosol] + phosphate [cytosol]
   Genes: (Tetragenococcus_koreensis_NBRC_106072__.RAST.CDS.1547 or Tetragenococcus_koreensis_NBRC_106072__.RAST.CDS.2389) and unknown gene and (Tetragenococcus_koreensis_NBRC_106072__.RAST.CDS.1546 or Tetragenococcus_koreensis_NBRC_106072__.RAST.CDS.2390) and Tetragenococcus_koreensis_NBRC_106072__.RAST.CDS.2391
   MetaNetX MNXR19986

86. manganese transport in via proton symport (MNt2)
   H+ [extracellular space] + Mn2+ [extracellular space] → H+ [cytosol] + Mn2+ [cytosol]
   Genes: Tetragenococcus_koreensis_NBRC_106072__.RAST.CDS.2388
   MetaNetX MNXR69476

87. Nicotinic acid transport by proton symport reversible (NACt2r)
   H+ [cytosol] + Nicotinate [cytosol] ⇌ H+ [extracellular space] + Nicotinate [extracellular space]

88. sodium transport out via proton antiport (NAt3)
   H+ [extracellular space] + Sodium [cytosol] → H+ [cytosol] + Sodium [extracellular space]
   Genes: Tetragenococcus_koreensis_NBRC_106072__.RAST.CDS.2277 or (Tetragenococcus_koreensis_NBRC_106072__.RAST.CDS.2277 and unknown gene)

89. Transport of Ammonium ion (NH4tb), EC 3.2.1.18
   Ammonium [extracellular space] ⇌ Ammonium [cytosol]
   MetaNetX MNXR82602

90. nitrite transport in via proton symport, reversible (NO2t2r)
   H+ [extracellular space] + Nitrite [extracellular space] ⇌ H+ [cytosol] + Nitrite [cytosol]
   Genes: Tetragenococcus_koreensis_NBRC_106072__.RAST.CDS.1225
   MetaNetX MNXR101984

91. O2 transport in via diffusion (O2t5i)
   O2 [extracellular space] → O2 [cytosol]

92. Lead (Pb+2) ABC transporter (PBt)
   ATP [cytosol] + H2O [cytosol] + Lead [cytosol] → ADP [cytosol] + H+ [cytosol] + Lead [extracellular space] + phosphate [cytosol]
   Genes: Tetragenococcus_koreensis_NBRC_106072__.RAST.CDS.2297 or Tetragenococcus_koreensis_NBRC_106072__.RAST.CDS.1659 or Tetragenococcus_koreensis_NBRC_106072__.RAST.CDS.2324 or Tetragenococcus_koreensis_NBRC_106072__.RAST.CDS.372 or Tetragenococcus_koreensis_NBRC_106072__.RAST.CDS.1389
   MetaNetX MNXR94339

93. L-phenylalanine reversible transport via proton symport (PHEt2r)
   H+ [extracellular space] + L-phenylalanine [extracellular space] ⇌ H+ [cytosol] + L-phenylalanine [cytosol]
   MetaNetX MNXR29122

94. phosphate transport via ABC system (PIabc), EC 3.6.3.27
   ATP [cytosol] + H2O [cytosol] + phosphate [extracellular space] → ADP [cytosol] + H+ [cytosol] + 2 phosphate [cytosol]
   Genes: Tetragenococcus_koreensis_NBRC_106072__.RAST.CDS.1089 and (Tetragenococcus_koreensis_NBRC_106072__.RAST.CDS.161 or Tetragenococcus_koreensis_NBRC_106072__.RAST.CDS.1091) and Tetragenococcus_koreensis_NBRC_106072__.RAST.CDS.1090 and (Tetragenococcus_koreensis_NBRC_106072__.RAST.CDS.1087 or Tetragenococcus_koreensis_NBRC_106072__.RAST.CDS.1088)
   MetaNetX MNXR4293

95. PIt6b irreversible (PIt6bi)
   H+ [extracellular space] + phosphate [extracellular space] → H+ [cytosol] + phosphate [cytosol]
   Genes: Tetragenococcus_koreensis_NBRC_106072__.RAST.CDS.861

96. PIt7ir
   3 Sodium [extracellular space] + phosphate [extracellular space] → 3 Sodium [cytosol] + phosphate [cytosol]
   Genes: Tetragenococcus_koreensis_NBRC_106072__.RAST.CDS.2148 or Tetragenococcus_koreensis_NBRC_106072__.RAST.CDS.2423

97. Pantothenate sodium symporter (PNTOt4)
   Sodium [extracellular space] + (R)-Pantothenate [extracellular space] → Sodium [cytosol] + (R)-Pantothenate [cytosol]
   MetaNetX MNXR103054

98. Diphosphate export via proton symport (PPIt2e)
   H+ [cytosol] + Diphosphate [cytosol] → H+ [extracellular space] + Diphosphate [extracellular space]
   Genes: Tetragenococcus_koreensis_NBRC_106072__.RAST.CDS.861
   MetaNetX MNXR29077

99. L-proline transport via ABC system (PROabc)
   ATP [cytosol] + H2O [cytosol] + L-proline [extracellular space] → ADP [cytosol] + H+ [cytosol] + phosphate [cytosol] + L-proline [cytosol]
   Genes: Tetragenococcus_koreensis_NBRC_106072__.RAST.CDS.745 or Tetragenococcus_koreensis_NBRC_106072__.RAST.CDS.746
   MetaNetX MNXR4453

100. Putrescine-ABC transport (PTRCabc), EC 3.6.3.31
   ATP [cytosol] + H2O [cytosol] + Putrescine [extracellular space] → ADP [cytosol] + H+ [cytosol] + phosphate [cytosol] + Putrescine [cytosol]
   Genes: Tetragenococcus_koreensis_NBRC_106072__.RAST.CDS.572 and Tetragenococcus_koreensis_NBRC_106072__.RAST.CDS.574 and Tetragenococcus_koreensis_NBRC_106072__.RAST.CDS.573 and unknown genes and Tetragenococcus_koreensis_NBRC_106072__.RAST.CDS.575 and unknown gene
   MetaNetX MNXR29076

101. riboflavin transport in via proton symport reversible (RIBFLVt2r)
   H+ [extracellular space] + Riboflavin [extracellular space] ⇌ H+ [cytosol] + Riboflavin [cytosol]
   Genes: Tetragenococcus_koreensis_NBRC_106072__.RAST.CDS.728 or Tetragenococcus_koreensis_NBRC_106072__.RAST.CDS.889
   MetaNetX MNXR4624

102. salicin transport via PEP:Pyr PTS (SALCpts)
   Phosphoenolpyruvate [cytosol] + Salicin [extracellular space] → Pyruvate [cytosol] + Salicin 6-phosphate [cytosol]
   Genes: (Tetragenococcus_koreensis_NBRC_106072__.RAST.CDS.465 or Tetragenococcus_koreensis_NBRC_106072__.RAST.CDS.413 or Tetragenococcus_koreensis_NBRC_106072__.RAST.CDS.912 or Tetragenococcus_koreensis_NBRC_106072__.RAST.CDS.1794 or Tetragenococcus_koreensis_NBRC_106072__.RAST.CDS.2394 or Tetragenococcus_koreensis_NBRC_106072__.RAST.CDS.896 or Tetragenococcus_koreensis_NBRC_106072__.RAST.CDS.1240 or Tetragenococcus_koreensis_NBRC_106072__.RAST.CDS.540) and (Tetragenococcus_koreensis_NBRC_106072__.RAST.CDS.1794 or Tetragenococcus_koreensis_NBRC_106072__.RAST.CDS.2394 or Tetragenococcus_koreensis_NBRC_106072__.RAST.CDS.896 or Tetragenococcus_koreensis_NBRC_106072__.RAST.CDS.1240 or Tetragenococcus_koreensis_NBRC_106072__.RAST.CDS.540 or Tetragenococcus_koreensis_NBRC_106072__.RAST.CDS.465 or Tetragenococcus_koreensis_NBRC_106072__.RAST.CDS.413 or Tetragenococcus_koreensis_NBRC_106072__.RAST.CDS.912) and Tetragenococcus_koreensis_NBRC_106072__.RAST.CDS.509 and unknown gene and (Tetragenococcus_koreensis_NBRC_106072__.RAST.CDS.465 or Tetragenococcus_koreensis_NBRC_106072__.RAST.CDS.912 or Tetragenococcus_koreensis_NBRC_106072__.RAST.CDS.413 or Tetragenococcus_koreensis_NBRC_106072__.RAST.CDS.2394 or Tetragenococcus_koreensis_NBRC_106072__.RAST.CDS.1794 or Tetragenococcus_koreensis_NBRC_106072__.RAST.CDS.540 or Tetragenococcus_koreensis_NBRC_106072__.RAST.CDS.1240 or Tetragenococcus_koreensis_NBRC_106072__.RAST.CDS.896)
   MetaNetX MNXR55898

103. D sorbitol transport via PEPPyr PTS (SBTpts)
   Phosphoenolpyruvate [cytosol] + D-glucitol [extracellular space] → Pyruvate [cytosol] + D-Sorbitol 6-phosphate [cytosol]
   Genes: unknown genes and Tetragenococcus_koreensis_NBRC_106072__.RAST.CDS.509 and unknown genes
   MetaNetX MNXR4785

104. Siroheme transport via ABC system (SHEMEabc)
   ATP [cytosol] + H2O [cytosol] + Siroheme [extracellular space] → ADP [cytosol] + H+ [cytosol] + phosphate [cytosol] + Siroheme [cytosol]

105. sulfate transport in via proton symport (SO4t2)
   H+ [extracellular space] + sulfate [extracellular space] ⇌ H+ [cytosol] + sulfate [cytosol]
   MetaNetX MNXR4870

106. spermidine transport via ABC system (SPMDabc), EC 3.6.3.31
   ATP [cytosol] + H2O [cytosol] + Spermidine [extracellular space] → ADP [cytosol] + H+ [cytosol] + phosphate [cytosol] + Spermidine [cytosol]
   Genes: Tetragenococcus_koreensis_NBRC_106072__.RAST.CDS.573 and unknown gene and Tetragenococcus_koreensis_NBRC_106072__.RAST.CDS.572 and Tetragenococcus_koreensis_NBRC_106072__.RAST.CDS.574 and unknown genes and Tetragenococcus_koreensis_NBRC_106072__.RAST.CDS.575
   MetaNetX MNXR29075

107. succinate transport via proton symport (SUCCt2r)
   H+ [extracellular space] + Succinate [extracellular space] ⇌ H+ [cytosol] + Succinate [cytosol]
   MetaNetX MNXR4949

108. sucrose transport via PEP:Pyr PTS (SUCpts), EC 2.7.1.69
   Phosphoenolpyruvate [cytosol] + Sucrose [extracellular space] → Pyruvate [cytosol] + Sucrose 6-phosphate [cytosol]
   Genes: (Tetragenococcus_koreensis_NBRC_106072__.RAST.CDS.452 or Tetragenococcus_koreensis_NBRC_106072__.RAST.CDS.930) and (Tetragenococcus_koreensis_NBRC_106072__.RAST.CDS.452 or Tetragenococcus_koreensis_NBRC_106072__.RAST.CDS.930) and unknown gene and Tetragenococcus_koreensis_NBRC_106072__.RAST.CDS.509
   MetaNetX MNXR4963

109. Thiamine Transport in via Proton Antiport (THMt3)
   H+ [cytosol] + Thiamin [extracellular space] ⇌ H+ [extracellular space] + Thiamin [cytosol]
   Genes: Tetragenococcus_koreensis_NBRC_106072__.RAST.CDS.1921
   MetaNetX MNXR104829

110. trehalose transport via PEP:Pyr PTS (TREpts), EC 2.7.1.69
   Phosphoenolpyruvate [cytosol] + Trehalose [extracellular space] → Pyruvate [cytosol] + alpha,alpha-Trehalose 6-phosphate [cytosol]
   Genes: Tetragenococcus_koreensis_NBRC_106072__.RAST.CDS.238 and Tetragenococcus_koreensis_NBRC_106072__.RAST.CDS.509 and Tetragenococcus_koreensis_NBRC_106072__.RAST.CDS.238 and unknown gene
   MetaNetX MNXR5126

111. L-tryptophan reversible transport via proton symport (TRPt2r)
   H+ [extracellular space] + L-tryptophan [extracellular space] ⇌ H+ [cytosol] + L-tryptophan [cytosol]
   MetaNetX MNXR5145

112. L-tyrosine reversible transport via proton symport (TYRt2r)
   H+ [extracellular space] + L-tyrosine [extracellular space] ⇌ H+ [cytosol] + L-tyrosine [cytosol]
   MetaNetX MNXR5180

113. uracil transport in via proton symport reversible (URAt2r)
   H+ [extracellular space] + uracil [extracellular space] ⇌ H+ [cytosol] + uracil [cytosol]
   Genes: Tetragenococcus_koreensis_NBRC_106072__.RAST.CDS.1921 or Tetragenococcus_koreensis_NBRC_106072__.RAST.CDS.965
   MetaNetX MNXR5294

114. L-valine transport via ABC system (VALabc)
   ATP [cytosol] + H2O [cytosol] + L-valine [extracellular space] → ADP [cytosol] + H+ [cytosol] + phosphate [cytosol] + L-valine [cytosol]
   Genes: Tetragenococcus_koreensis_NBRC_106072__.RAST.CDS.1107 or Tetragenococcus_koreensis_NBRC_106072__.RAST.CDS.1111 or Tetragenococcus_koreensis_NBRC_106072__.RAST.CDS.1109 or Tetragenococcus_koreensis_NBRC_106072__.RAST.CDS.1108 or Tetragenococcus_koreensis_NBRC_106072__.RAST.CDS.1110
   MetaNetX MNXR5322

115. L-valine reversible transport via proton symport (VALt2r)
   H+ [extracellular space] + L-valine [extracellular space] ⇌ H+ [cytosol] + L-valine [cytosol]
   Genes: Tetragenococcus_koreensis_NBRC_106072__.RAST.CDS.1639 or Tetragenococcus_koreensis_NBRC_106072__.RAST.CDS.1202
   MetaNetX MNXR5323

116. D-xylitol transport via ABC system (XYLTabc)
   ATP [cytosol] + H2O [cytosol] + xylitol [extracellular space] → ADP [cytosol] + H+ [cytosol] + phosphate [cytosol] + xylitol [cytosol]

117. D-xylose transport via ABC system (XYLabc)
   ATP [cytosol] + H2O [cytosol] + aldehydo-D-xylose [extracellular space] → ADP [cytosol] + H+ [cytosol] + phosphate [cytosol] + aldehydo-D-xylose [cytosol]
   MetaNetX MNXR79874

118. zinc transport via ABC system (ZNabc), EC 3.6.3.5
   ATP [cytosol] + H2O [cytosol] + Zinc [extracellular space] → ADP [cytosol] + H+ [cytosol] + phosphate [cytosol] + Zinc [cytosol]
   Genes: unknown gene and (Tetragenococcus_koreensis_NBRC_106072__.RAST.CDS.1227 or Tetragenococcus_koreensis_NBRC_106072__.RAST.CDS.236) and Tetragenococcus_koreensis_NBRC_106072__.RAST.CDS.235
   MetaNetX MNXR5385

119. Major Facilitator(MFS) TCDB:2.A.1.14.6 (r2137)
   Chloride [extracellular space] ⇌ Chloride [cytosol]
   Genes: Tetragenococcus_koreensis_NBRC_106072__.RAST.CDS.1491
   MetaNetX MNXR1218

120. Copper transport via ABC system (Cuabc), EC 3.6.3.4
   ATP [cytosol] + Cu2+ [extracellular space] + H2O [cytosol] → ADP [cytosol] + Cu2+ [cytosol] + H+ [cytosol] + phosphate [cytosol]
   Genes: Tetragenococcus_koreensis_NBRC_106072__.RAST.CDS.2324 or Tetragenococcus_koreensis_NBRC_106072__.RAST.CDS.372 or Tetragenococcus_koreensis_NBRC_106072__.RAST.CDS.1389 or Tetragenococcus_koreensis_NBRC_106072__.RAST.CDS.2297 or Tetragenococcus_koreensis_NBRC_106072__.RAST.CDS.2186 or Tetragenococcus_koreensis_NBRC_106072__.RAST.CDS.1659
   MetaNetX MNXR19990

121. Copper export via ATPase (Cut1), EC 3.6.3, 3.6.3.4
   ATP [cytosol] + Cu2+ [cytosol] + H2O [cytosol] → ADP [cytosol] + Cu2+ [extracellular space] + H+ [cytosol] + phosphate [cytosol]
   Genes: Tetragenococcus_koreensis_NBRC_106072__.RAST.CDS.372 or Tetragenococcus_koreensis_NBRC_106072__.RAST.CDS.1389 or Tetragenococcus_koreensis_NBRC_106072__.RAST.CDS.2324 or Tetragenococcus_koreensis_NBRC_106072__.RAST.CDS.1659 or Tetragenococcus_koreensis_NBRC_106072__.RAST.CDS.2186 or Tetragenococcus_koreensis_NBRC_106072__.RAST.CDS.2297
   MetaNetX MNXR19990

122. potassium transport via uniport reversible (facilitated diffusion) (Kt1r)
   potassium [extracellular space] ⇌ potassium [cytosol]
   MetaNetX MNXR3189

123. potassium proton antiporter irreversible (Kt3)
   H+ [extracellular space] + potassium [cytosol] → H+ [cytosol] + potassium [extracellular space]
   Genes: (Tetragenococcus_koreensis_NBRC_106072__.RAST.CDS.663 or Tetragenococcus_koreensis_NBRC_106072__.RAST.CDS.1691) or Tetragenococcus_koreensis_NBRC_106072__.RAST.CDS.400

124. ammonium transport out via K+ antiport (NH4t4)
   potassium [cytosol] + Ammonium [extracellular space] → potassium [extracellular space] + Ammonium [cytosol]
   Genes: Tetragenococcus_koreensis_NBRC_106072__.RAST.CDS.358
   MetaNetX MNXR83450

125. magnesium transport via ABC system (MG2abc), EC 3.6.3.2
   ATP [cytosol] + H2O [cytosol] + magnesium [extracellular space] → ADP [cytosol] + H+ [cytosol] + magnesium [cytosol] + phosphate [cytosol]
   MetaNetX MNXR3513

126. magnesium transport in/out via permease (no H+) (MGt5)
   magnesium [cytosol] ⇌ magnesium [extracellular space]
   Genes: Tetragenococcus_koreensis_NBRC_106072__.RAST.CDS.131
   MetaNetX MNXR3516

127. D-ribose transport out via ABC system (RIBABCte)
   ATP [cytosol] + H2O [cytosol] + D-ribose [cytosol] → ADP [cytosol] + H+ [cytosol] + phosphate [cytosol] + D-ribose [extracellular space]
   Genes: Tetragenococcus_koreensis_NBRC_106072__.RAST.CDS.1891 and Tetragenococcus_koreensis_NBRC_106072__.RAST.CDS.1890 and Tetragenococcus_koreensis_NBRC_106072__.RAST.CDS.1889 and Tetragenococcus_koreensis_NBRC_106072__.RAST.CDS.1892
   MetaNetX MNXR69860

128. D-ribose transport via ABC system (RIBabc), EC 3.6.3.17
   ATP [cytosol] + H2O [cytosol] + D-ribose [extracellular space] → ADP [cytosol] + H+ [cytosol] + phosphate [cytosol] + D-ribose [cytosol]
   Genes: Tetragenococcus_koreensis_NBRC_106072__.RAST.CDS.1892 and Tetragenococcus_koreensis_NBRC_106072__.RAST.CDS.1890 and Tetragenococcus_koreensis_NBRC_106072__.RAST.CDS.1891 and Tetragenococcus_koreensis_NBRC_106072__.RAST.CDS.1889
   MetaNetX MNXR69860